One subsystem of EMBL GEMs Alicyclobacillus ferrooxydans TC 34, a genome-scale metabolic model of Alicyclobacillus ferrooxydans TC 34: 4 reactions and 2 genes.
The model file names no subsystems; reactions are grouped by the subsystem or pathway that their identifiers have in BiGG, VMH, KEGG or MetaCyc, so a group may be only a fragment of its pathway.

reaction | equation | compartment | EC | gene rule | PMID
DCMP deaminase | DCMP + H+ + H2O <-> DUMP + Ammonium | cytosol | 3.5.4.12 | - | -
DCTP deaminase | CTP + H+ + H2O -> Ammonium + UTP | cytosol | 3.5.4.13 | WP_054968390.1 | -
ITP:cytidine 5'-phosphotransferase | Cytidine + ITP -> CMP + H+ + IDP | cytosol | 2.7.1.48 | WP_054971082.1 | -
Uridine kinase (ITP:Uridine) | ITP + Uridine -> H+ + IDP + UMP | cytosol | 2.7.1.48 | WP_054971082.1 | -

Subsystem: Pyrimidine metabolism